FoF1-type ATP synthase in Acidaminococcus intestini RyC-MR95

Genome GCF_000230275.1 (Negativicutes); 8 of 12 orthologous groups present.

- AtpA, FoF1-type ATP synthase, alpha subunit (COG0056; EC 7.1.2.2): ACIN_RS08635 (WP_009015840.1, 622 aa)
- AtpD, FoF1-type ATP synthase, beta subunit (COG0055; EC 7.1.2.2): ACIN_RS08625 (WP_009015838.1, 492 aa)
- AtpG, FoF1-type ATP synthase, gamma subunit (COG0224; EC 7.1.2.2): ACIN_RS08630 (WP_016459423.1, 302 aa)
- AtpH, FoF1-type ATP synthase, delta subunit (COG0712; EC 7.1.2.2): ACIN_RS08635 (WP_009015840.1, 622 aa)
- AtpC, FoF1-type ATP synthase, epsilon subunit (COG0355; EC 7.1.2.2): ACIN_RS08620 (WP_009015837.1, 146 aa)
- AtpB, FoF1-type ATP synthase, membrane subunit a (COG0356; EC 7.1.2.2): ACIN_RS08650 (WP_009015843.1, 233 aa)
- AtpF, FoF1-type ATP synthase, membrane subunit b or b' (COG0711; EC 7.1.2.2): ACIN_RS08640 (WP_009015841.1, 161 aa)
- AtpE, FoF1-type ATP synthase, membrane subunit c/Archaeal/vacuolar-type H+-ATPase, subunit K (COG0636; EC 7.1.2.2): ACIN_RS00865 (WP_009015095.1, 158 aa), ACIN_RS08645 (WP_009015842.1, 86 aa)
Not found in this genome: AtpI (COG3312), AtpZ (COG5336), Atp1 (COG5756), AtpR (COG5757)
